Mannan Metabolism in Caulobacter henricii CF287
Subsystem of EMBL GEMs Caulobacter henricii CF287, a genome-scale metabolic model of Caulobacter henricii CF287. It holds 9 reactions and 3 genes.
The model file names no subsystems; reactions are grouped by the subsystem or pathway that their identifiers have in BiGG, VMH, KEGG or MetaCyc, so a group may be only a fragment of its pathway.

reaction | equation | compartment | EC | gene rule | PMID
Hydrolysis of galactomannan (extracellular) | 149 H2O + Galactomannan (n=600 repeat units mannose, alpha-1,4 man) → 150 Galactomannan(n=4 repeat units mannose, alpha-1,4 man) | extracellular space | - | WP_035072477.1 | -
Hydrolysis of galactomannan (extracellular) | 99 H2O + Galactomannan (n=600 repeat units mannose, alpha-1,4 man) → 100 Galactomannan(n=6 repeat units mannose, alpha-1,4 man) | extracellular space | - | WP_035072477.1 | -
Hydrolysis of galactomannan (extracellular) | 124 H2O + Galactomannan (n=600 repeat units mannose, alpha-1,4 man) → 75 Galactomannan(n=4 repeat units mannose, alpha-1,4 man) + 50 Galactomannan(n=6 repeat units mannose, alpha-1,4 man) | extracellular space | - | WP_035072477.1 | -
Hydrolysis of glucomannan (extracellular) | 149 H2O + Glucomannan (n=600 repeat units, glc beta-1,4 man) → 150 Glucomannan (n=4 repeat units, glc beta-1,4 man) | extracellular space | - | WP_035072477.1 and WP_035072953.1 | -
Hydrolysis of glucomannan (extracellular) | 99 H2O + Glucomannan (n=600 repeat units, glc beta-1,4 man) → 100 Glucomannan (n=6 repeat units, glc beta-1,4 man) | extracellular space | - | WP_035072477.1 and WP_035072953.1 | -
Hydrolysis of glucomannan (extracellular) | 124 H2O + Glucomannan (n=600 repeat units, glc beta-1,4 man) → 75 Glucomannan (n=4 repeat units, glc beta-1,4 man) + 50 Glucomannan (n=6 repeat units, glc beta-1,4 man) | extracellular space | - | WP_035072477.1 and WP_035072953.1 | -
Mannase | H2O + Mannotetraose → D-Mannose + Mannotriose (beta-1,4) | cytosol | - | WP_035074122.1 | -
Mannase | H2O + Mannotriose (beta-1,4) → D-Mannose + Mannobiose (beta-1,4) | cytosol | - | WP_035074122.1 | -
Mannase | H2O + Mannobiose (beta-1,4) → 2 D-Mannose | cytosol | - | WP_035074122.1 | -

Genes: WP_035072477.1, WP_035072953.1, WP_035074122.1